# Protein biosynthesis > organelle machinery > plastidial ribosome > small ribosomal subunit proteome > component psPSRP3

Organism: Erigeron canadensis
Source: MapMan bin assignment (PLAZA 5.0)

Genes assigned to this bin (2):
- ECA233G1351
- ECA236G0613

Identifier: 17.7.2.2.23
Parent bin: Protein biosynthesis > organelle machinery > plastidial ribosome > small ribosomal subunit proteome
